N-acetylmuramate degradation in Streptomyces sparsogenes DSM 40356

Class: Amino-sugar metabolism. Proteins placed by automatic annotation (unreviewed entries).

Member: N-acetylmuramic acid 6-phosphate etherase (EC 4.2.1.126). Genes: murQ (SPAR_42424, A0A1R1S4Q5), murQ (SPAR_32256, A0A1R1SAR7)
  N-acetyl-D-muramate 6-phosphate + H2O = N-acetyl-D-glucosamine 6-phosphate + (R)-lactate [RHEA:26410]
